Glycerophospholipid metabolism in Actinomyces gaoshouyii

Class: Membrane lipid metabolism. Proteins placed by automatic annotation (unreviewed entries).

Member: glycerol-3-phosphate dehydrogenase [NAD(P)(+)] (EC 1.1.1.94); glycerol-3-phosphate dehydrogenase (NAD(+)) (EC 1.1.1.8). Genes: gpsA (GCM10011612_15740, A0A8H9LJL4)
  sn-glycerol 3-phosphate + NAD(+) = dihydroxyacetone phosphate + NADH + H(+) [RHEA:11092]
  sn-glycerol 3-phosphate + NADP(+) = dihydroxyacetone phosphate + NADPH + H(+) [RHEA:11096]
